Pentose and glucuronate interconversions in Gorillibacterium timonense CSUR P2011
Subsystem of AGORA2 Gorillibacterium timonense CSUR P2011, a genome-scale metabolic model of Gorillibacterium timonense CSUR P2011, version 2.01. It holds 15 reactions and 14 genes.
Reactions are grouped by the subsystem they have in other AGORA2 strains.

1. 2-dehydro-D-gluconate:NADP+ 2-oxidoreductase (2DHGLCNOR)
   2-Dehydro-D-gluconate + NADP+ ⇌ 2,5-diketo-D-gluconate + H+ + NADPH  (cytoplasm)
   Genes: BN2684_RS05165

2. L-arabinitol:NADP oxidoreductase (ABTOXy), EC 1.1.1.21
   L-arabinitol + NADP+ ⇌ L-arabinose + H+ + NADPH  (cytoplasm)
   Genes: BN2684_RS12580

3. L-arabinose isomerase (ARAI), EC 5.3.1.4
   L-arabinose ⇌ L-Ribulose  (cytoplasm)
   Genes: BN2684_RS02795

4. 2-deoxy-D-gluconate 3-dehydrogenase (DOGDH)
   2-Deoxy-D-gluconate + NAD+ ⇌ 3-Dehydro-2-deoxy-D-gluconate + H+ + NADH  (cytoplasm)
   Genes: BN2684_RS13090

5. glucuronate isomerase (D-glucuronate) (GUI1), EC 5.3.1.12
   D-glucuronate ⇌ D-Fructuronate  (cytoplasm)
   Genes: BN2684_RS16125

6. Mannonate oxidoreductase (MANAO), EC 1.1.1.57
   D-Mannonate + NAD+ ⇌ D-Fructuronate + H+ + NADH  (cytoplasm)
   Genes: BN2684_RS11585

7. glucuronate isomerase (D-galacturonate) (GUI2), EC 5.3.1.12
   D-Galacturonate ⇌ D-Tagaturonate  (cytoplasm)
   Genes: BN2684_RS16125

8. D-mannonate hydrolyase (MNNH), EC 4.2.1.8
   D-Mannonate → 2-Dehydro-3-deoxy-D-gluconate + H2O  (cytoplasm)
   Genes: BN2684_RS16685 or BN2684_RS11580

9. 2-dehydro-3-deoxygluconokinase (DDGLK), EC 2.7.1.178, 2.7.1.45
   2-Dehydro-3-deoxy-D-gluconate + ATP → 2-Dehydro-3-deoxy-D-gluconate 6-phosphate + ADP + H+  (cytoplasm)
   Genes: BN2684_RS13120

10. 2-deoxy-D-gluconate 3-dehydrogenase (DGC3D2)
   2-Dehydro-3-deoxy-D-gluconate + NAD+ ⇌ 2,5-Diketo-3-deoxy-D-gluconate + H+ + NADH  (cytoplasm)
   Genes: BN2684_RS13090

11. Ribulose isomerase, irreversible (RBLIi), EC 5.3.1.3
   D-ribulose → D-Arabinose  (cytoplasm)
   Genes: BN2684_RS12665

12. L-ribulose-phosphate 4-epimerase (RBP4E), EC 5.1.3.4
   L-Ribulose 5-phosphate ⇌ D-xylulose 5-phosphate(2-)  (cytoplasm)
   Genes: BN2684_RS02790

13. Rhamnulokinase (RMK2), EC 2.7.1.5
   ATP + L-xylulose ⇌ ADP + H+ + L-Xylulose 1-phosphate  (cytoplasm)
   Genes: BN2684_RS12660

14. UDPglucoseNAD+ oxidoreductase (UDPGDr), EC 1.1.1.22
   H2O + 2 NAD+ + UDPglucose ⇌ 3 H+ + 2 NADH + UDP-D-glucuronate  (cytoplasm)
   Genes: BN2684_RS16430

15. xylose isomerase (XYLI1), EC 5.3.1.5
   aldehydo-D-xylose ⇌ D-xylulose  (cytoplasm)
   Genes: BN2684_RS22920